Lanosterol biosynthesis in Tetracentron sinense

Class: Terpene metabolism. Proteins placed by automatic annotation (unreviewed entries).

Sub-pathway: lanosterol from farnesyl diphosphate
Step 1 of 3: squalene synthase (EC 2.5.1.21). Genes: HHK36_010215 (A0A834ZEK6), HHK36_003043 (A0A834ZSL4)
  2 (2E,6E)-farnesyl diphosphate + NADH + H(+) = squalene + 2 diphosphate + NAD(+) [RHEA:32299]
  2 (2E,6E)-farnesyl diphosphate + NADPH + H(+) = squalene + 2 diphosphate + NADP(+) [RHEA:32295]
Step 2 of 3: squalene monooxygenase (EC 1.14.14.17). Genes: HHK36_009720 (A0A834ZDR0), HHK36_008250 (A0A834ZI40), HHK36_002790 (A0A834ZR27)
  squalene + reduced [NADPH--hemoprotein reductase] + O2 = (S)-2,3-epoxysqualene + oxidized [NADPH--hemoprotein reductase] + H2O + H(+) [RHEA:25282]
